L-methionine biosynthesis via de novo pathway in Fulvivirga imtechensis AK7

Class: Amino-acid biosynthesis. Proteins placed by automatic annotation (unreviewed entries).

Sub-pathway: L-homocysteine from O-succinyl-L-homoserine
Step 1 of 1. Genes: metZ (C900_05467, L8JLE8)
  O-succinyl-L-homoserine + hydrogen sulfide = L-homocysteine + succinate [RHEA:27826]

Sub-pathway: L-homoserine from L-aspartate
Step 1 of 3: aspartate kinase (EC 2.7.2.4). Genes: C900_03744 (L8JNI2), C900_03255 (L8JUK4)
  L-aspartate + ATP = 4-phospho-L-aspartate + ADP [RHEA:23776]
Step 1 of 3: aspartate kinase (EC 2.7.2.4); homoserine dehydrogenase (EC 1.1.1.3). Genes: C900_03818 (L8JPJ3)
  L-aspartate + ATP = 4-phospho-L-aspartate + ADP [RHEA:23776]
  L-homoserine + NAD(+) = L-aspartate 4-semialdehyde + NADH + H(+) [RHEA:15757]
  L-homoserine + NADP(+) = L-aspartate 4-semialdehyde + NADPH + H(+) [RHEA:15761]
Step 2 of 3: aspartate-semialdehyde dehydrogenase (EC 1.2.1.11). Genes: asd (C900_00911, L8JVW9)
  L-aspartate 4-semialdehyde + phosphate + NADP(+) = 4-phospho-L-aspartate + NADPH + H(+) [RHEA:24284]
Step 3 of 3: homoserine dehydrogenase (EC 1.1.1.3). Genes: C900_01798 (L8JXB3)
  L-homoserine + NADP(+) = L-aspartate 4-semialdehyde + NADPH + H(+) [RHEA:15761]

Sub-pathway: L-methionine from L-homocysteine (MetH route)
Step 1 of 1: methionine synthase (EC 2.1.1.13). Genes: C900_01371 (L8JXJ5)
  (6S)-5-methyl-5,6,7,8-tetrahydrofolate + L-homocysteine = (6S)-5,6,7,8-tetrahydrofolate + L-methionine [RHEA:11172]

Sub-pathway: O-acetyl-L-homoserine from L-homoserine
Step 1 of 1: homoserine O-acetyltransferase (EC 2.3.1.31). Genes: metXA (C900_01799, L8JU07)
  L-homoserine + acetyl-CoA = O-acetyl-L-homoserine + CoA [RHEA:13701]
